A KEGG organism pathway
Organism: Streptococcus canis (Prokaryotes > Bacteria > Bacilli > Streptococcus)
Projected from a reference pathway through KEGG orthologs, so not all of it need apply to this organism.

[Reaction sequence 1 (genes listed for only part of it)]
1. Malonyl-[acyl-carrier protein] => Malonyl-[acp] methyl ester. Reaction R09543. No gene is listed for this step.
2. Malonyl-[acp] methyl ester => 3-Ketoglutaryl-[acp] methyl ester. Malonyl-[acp] methyl ester + Malonyl-[acyl-carrier protein] <=> 3-Ketoglutaryl-[acp] methyl ester + CO2 + Acyl-carrier protein (R10115, EC 2.3.1.179). Catalysed by 3-oxoacyl-[acyl-carrier-protein] synthase II: fabF (NCTC12191_01019).
3. 3-Ketoglutaryl-[acp] methyl ester => 3-Hydroxyglutaryl-[acp] methyl ester. 3-Ketoglutaryl-[acp] methyl ester + NADPH + H+ <=> 3-Hydroxyglutaryl-[acp] methyl ester + NADP+ (R10116, EC 1.1.1.100). Catalysed by 3-oxoacyl-[acyl-carrier protein] reductase: fabG_1 (NCTC12191_00083), fabG_2 (NCTC12191_01018).
4. 3-Hydroxyglutaryl-[acp] methyl ester => Enoylglutaryl-[acp] methyl ester. 3-Hydroxyglutaryl-[acp] methyl ester <=> Enoylglutaryl-[acp] methyl ester + H2O (R10117, EC 4.2.1.59). Catalysed by 3-hydroxyacyl-[acyl-carrier-protein] dehydratase: fabZ (NCTC12191_01021).
5. Enoylglutaryl-[acp] methyl ester => Glutaryl-[acp] methyl ester. Reaction R10118. No gene is listed for this step.
6. Glutaryl-[acp] methyl ester => 3-Ketopimeloyl-[acp] methyl ester. Glutaryl-[acp] methyl ester + Malonyl-[acyl-carrier protein] <=> 3-Ketopimeloyl-[acp] methyl ester + CO2 + Acyl-carrier protein (R10119, EC 2.3.1.179). Catalysed by 3-oxoacyl-[acyl-carrier-protein] synthase II: fabF.
7. 3-Ketopimeloyl-[acp] methyl ester => 3-Hydroxypimeloyl-[acp] methyl ester. 3-Ketopimeloyl-[acp] methyl ester + NADPH + H+ <=> 3-Hydroxypimeloyl-[acp] methyl ester + NADP+ (R10120, EC 1.1.1.100). Catalysed by 3-oxoacyl-[acyl-carrier protein] reductase: fabG_1, fabG_2.
8. 3-Hydroxypimeloyl-[acp] methyl ester => Enoylpimeloyl-[acp] methyl ester. 3-Hydroxypimeloyl-[acp] methyl ester <=> Enoylpimeloyl-[acp] methyl ester + H2O (R10121, EC 4.2.1.59). Catalysed by 3-hydroxyacyl-[acyl-carrier-protein] dehydratase: fabZ.
9. Enoylpimeloyl-[acp] methyl ester => Pimeloyl-[acyl-carrier protein] methyl ester. Reaction R10122. No gene is listed for this step.
10. Pimeloyl-[acyl-carrier protein] methyl ester => Pimeloyl-[acyl-carrier protein]. Reaction R09725. No gene is listed for this step.

[Further reactions]
Biotin => Biotinyl-5'-AMP. ATP + Biotin <=> Diphosphate + Biotinyl-5'-AMP (R01074, EC 6.3.4.15). Catalysed by BirA family transcriptional regulator, biotin operon repressor / biotin---[acetyl-CoA-carboxylase] ligase: birA (NCTC12191_01326).
Biotinyl-5'-AMP => Holo-[carboxylase]. Biotinyl-5'-AMP + Apo-[carboxylase] <=> AMP + Holo-[carboxylase] (R05145, EC 6.3.4.15). Catalysed by BirA family transcriptional regulator, biotin operon repressor / biotin---[acetyl-CoA-carboxylase] ligase: birA.

This pathway is Biotin metabolism - Streptococcus canis.
KEGG pathway scai00780
Class: Metabolism > Metabolism of cofactors and vitamins
